# Protein biosynthesis > translation initiation > mRNA loading > eIF-iso4F unwinding complex > component eIF-iso4G

Organism: Arabidopsis thaliana
Source: MapMan bin assignment (MapMan store resource 532)

Genes assigned to this bin (2):
- eIFiso4G2 (MIF4G domain-containing protein / MA3 domain-containing protein)
- eIFiso4G1 (MIF4G domain-containing protein / MA3 domain-containing protein)

Identifier: 17.3.2.4.2
Parent bin: Protein biosynthesis > translation initiation > mRNA loading > eIF-iso4F unwinding complex
